Pathway: Bacterial secretion system - Paraburkholderia acidisoli
KEGG pathway pacs03070
Organism: Paraburkholderia acidisoli (Prokaryotes > Bacteria > Betaproteobacteria > Paraburkholderia)
Projected from a reference pathway through KEGG orthologs, so not all of it need apply to this organism.
Class: Environmental Information Processing > Membrane transport

Gram-negative bacteria secrete a wide range of proteins whose functions include biogenesis of organelles, such as pilli and flagella, nutrient acquisition, virulence, and efflux of drugs and other toxins. Six distinct secretion systems have been shown to mediate protein export through the inner and outer membranes of Gram-negative bacteria. These pathways are highly conserved throughout the Gram-negative bacterial species. In Gram-positive bacteria, secreted proteins are commonly translocated across the single membrane by the Sec pathway or the two-arginine (Tat) pathway.

[Genes]
- FAZ98_06420: TolC family outer membrane protein [K12340]
- FAZ98_23060: HlyD family efflux transporter periplasmic adaptor subunit [K11003]
- FAZ98_23050: cyclic nucleotide-binding domain-containing protein [K11004]
- FAZ98_28625: EscC/YscC/HrcC family type III secretion system outer membrane ring protein [K03219]
- FAZ98_28660: EscJ/YscJ/HrcJ family type III secretion inner membrane ring protein [K03222]
- FAZ98_28695: EscR/YscR/HrcR family type III secretion system export apparatus protein [K03226]
- FAZ98_28700: EscS/YscS/HrcS family type III secretion system export apparatus protein [K03227]
- FAZ98_28635: EscT/YscT/HrcT family type III secretion system export apparatus protein [K03228]
- FAZ98_28675: EscU/YscU/HrcU family type III secretion system export apparatus switch protein [K03229]
- FAZ98_28680: EscV/YscV/HrcV family type III secretion system export apparatus protein [K03230]
- FAZ98_28645: EscN/YscN/HrcN family type III secretion system ATPase [K03224; EC 7.4.2.8]
- FAZ98_28690: YscQ/HrcQ family type III secretion apparatus protein [K03225]
- FAZ98_28650: HrpE/YscL family type III secretion apparatus protein [K03223]
- gspD (FAZ98_14140): type II secretion system secretin GspD [K02453]
- FAZ98_14155: general secretion pathway protein GspC [K02452]
- gspF (FAZ98_14150): type II secretion system inner membrane protein GspF [K02455]
- gspG (FAZ98_14160): type II secretion system major pseudopilin GspG [K02456]
- FAZ98_14165: prepilin-type N-terminal cleavage/methylation domain-containing protein [K02457]
- gspI (FAZ98_14170): type II secretion system minor pseudopilin GspI [K02458]
- FAZ98_14175: prepilin-type N-terminal cleavage/methylation domain-containing protein [K02459]
- gspK (FAZ98_14180): type II secretion system minor pseudopilin GspK [K02460]
- gspL (FAZ98_14185): type II secretion system protein GspL [K02461]
- FAZ98_14190: type II secretion system protein M [K02462]
- gspE (FAZ98_14145): type II secretion system ATPase GspE [K02454; EC 7.4.2.8]
- secD (FAZ98_02155): protein translocase subunit SecD [K03072]
- secF (FAZ98_02150): protein translocase subunit SecF [K03074]
- secE (FAZ98_13030): preprotein translocase subunit SecE [K03073]
- secG (FAZ98_04400): preprotein translocase subunit SecG [K03075]
- secY (FAZ98_12840): preprotein translocase subunit SecY [K03076]
- yajC (FAZ98_02160): preprotein translocase subunit YajC [K03210]
- yidC (FAZ98_14295): membrane protein insertase YidC [K03217]
- secA (FAZ98_12075): preprotein translocase subunit SecA [K03070; EC 7.4.2.8]
- ftsY (FAZ98_01360): signal recognition particle-docking protein FtsY [K03110]
- secB (FAZ98_01200): protein-export chaperone SecB [K03071]
- FAZ98_11870: signal recognition particle protein [K03106; EC 3.6.5.4]
- tatA (FAZ98_12520): Sec-independent protein translocase subunit TatA [K03116]
- tatB (FAZ98_12515): Sec-independent protein translocase subunit TatB [K03117]
- tatC (FAZ98_12510): twin-arginine translocase subunit TatC [K03118]
- tssI (FAZ98_05145): type VI secretion system tip protein VgrG [K11904]
- tssI (FAZ98_22865): type VI secretion system tip protein VgrG [K11904]
- tssI (FAZ98_23870): type VI secretion system tip protein VgrG [K11904]
- tssI (FAZ98_30150): type VI secretion system tip protein VgrG [K11904]
- FAZ98_03605: type VI secretion system tube protein Hcp [K11903]
- FAZ98_20315: type VI secretion system tube protein Hcp [K11903]
- FAZ98_23895: Hcp1 family type VI secretion system effector [K11903]
- FAZ98_24720: type VI secretion system tube protein Hcp [K11903]
- hcp (FAZ98_32150): type VI secretion system tube protein Hcp [K11903]
- tssJ (FAZ98_20310): type VI secretion system lipoprotein TssJ [K11906]
- tssJ (FAZ98_32130): type VI secretion system lipoprotein TssJ [K11906]
- tssM (FAZ98_20295): type VI secretion system membrane subunit TssM [K11891]
- FAZ98_23815: type VI secretion protein IcmF [K11891]
- tssM (FAZ98_32195): type VI secretion system membrane subunit TssM [K11891]
- FAZ98_20290: OmpA family protein [K11892]
- tssL (FAZ98_20300): type VI secretion system protein TssL [K11892]
- FAZ98_23820: DotU family type IV/VI secretion system protein [K11892]
- FAZ98_32120: DotU family type IV/VI secretion system protein [K11892]
- tssH (FAZ98_20330): type VI secretion system ATPase TssH [K11907]
- tssH (FAZ98_23875): type VI secretion system ATPase TssH [K11907]
- tssH (FAZ98_32170): type VI secretion system ATPase TssH [K11907]

[Compounds on the reference map, across all species]
ATP
